Nicotinate and nicotinamide metabolism in Macrococcoides caseolyticum JCSC5402
Subsystem of KBase model GCF_000010585.1, a genome-scale metabolic model of Macrococcoides caseolyticum JCSC5402. It holds 12 reactions and 9 genes.
The model file names no subsystems; reactions are grouped by the subsystem or pathway that their identifiers have in BiGG, VMH, KEGG or MetaCyc, so a group may be only a fragment of its pathway.

- Phosphate + N-Ribosylnicotinamide <=> H+ + Nicotinamide + Ribose 1-phosphate in the cytosol. N-Ribosylnicotinamide:orthophosphate ribosyltransferase (EC 2.4.2.1), encoded by MCCL_RS02385 and MCCL_RS00670. KEGG R02294.
- H2O + Nicotinamide => NH3 + Niacin in the cytosol. Nicotinamide amidohydrolase (EC 3.5.1.19, 3.5.1.4), encoded by MCCL_RS09295. KEGG R01268.
- Phosphate + Nicotinate D-ribonucleoside <=> H+ + Niacin + Ribose 1-phosphate in the cytosol. Nicotinate D-ribonucleoside:orthophosphate ribosyltransferase (EC 2.4.2.1), encoded by MCCL_RS02385 and MCCL_RS00670. KEGG R02295.
- PPi + Nicotinate ribonucleotide <=> PRPP + Niacin in the cytosol. Nicotinate D-ribonucleotide:diphosphate phosphoribosyltransferase (EC 2.4.2.11), encoded by MCCL_RS09275. KEGG R01724.
- H+ + PRPP + Quinolinate => CO2 + PPi + Nicotinate ribonucleotide in the cytosol. Nicotinate-nucleotide:pyrophosphate phosphoribosyltransferase (carboxylating) (EC 2.4.2.19), no gene assigned. KEGG R03348.
- ATP + Nicotinate ribonucleotide <=> PPi + Deamido-NAD in the cytosol. ATP:nicotinamide-nucleotide adenylyltransferase (EC 2.7.7.1, 2.7.7.18), encoded by MCCL_RS06915. KEGG R03005.
- ATP + NH3 + Deamido-NAD => NAD + PPi + AMP + 2 H+ in the cytosol. deamido-NAD+:ammonia ligase (AMP-forming) (EC 6.3.1.5, 6.3.5.1), encoded by MCCL_RS09270. KEGG R00189.
- ATP + N-Ribosylnicotinamide <=> ADP + H+ + Nicotinamide ribonucleotide in the cytosol. ATP:N-ribosylnicotinamide 5'-phosphotransferase (EC 2.7.1.22), encoded by MCCL_RS07995. KEGG R02324.
- ATP + Nicotinamide ribonucleotide <=> NAD + PPi in the cytosol. ATP:nicotinamide-nucleotide adenylyltransferase (EC 2.7.7.1, 2.7.7.18), encoded by MCCL_RS07995. KEGG R00137.
- ATP + NAD <=> NADP + ADP + H+ in the cytosol. ATP:NAD+ 2'-phosphotransferase (EC 2.7.1.23), encoded by MCCL_RS07640 and MCCL_RS03375. KEGG R00104.
- O2 + L-Aspartate => H2O2 + H+ + Iminoaspartate in the cytosol. L-aspartate:oxygen oxidoreductase (EC 1.4.3.16), no gene assigned. KEGG R00481.
- Glycerone-phosphate + Iminoaspartate => 2 H2O + Phosphate + Quinolinate in the cytosol. glycerone phosphate:iminosuccinate alkyltransferase (cyclizing) (EC 2.5.1.72), no gene assigned. KEGG R04292.